EMBL GEMs Siphonobacter aquaeclarae DSM 21668: Arginine and proline metabolism
Organism: Siphonobacter aquaeclarae DSM 21668
23 reactions and 19 genes.
The model file names no subsystems; reactions are grouped by the subsystem or pathway that their identifiers have in BiGG, VMH, KEGG or MetaCyc, so a group may be only a fragment of its pathway.

reaction | equation | compartment | EC | gene rule | PMID
4-aminobutyrate transaminase | 4-Aminobutanoate + 2-Oxoglutarate => L-Glutamate + Succinic semialdehyde | cytosol | 2.6.1.19 | WP_093205208.1 | -
N-acetylglutamate synthase | Acetyl-CoA + L-Glutamate => N-Acetyl-L-glutamate + CoA + H+ | cytosol | 2.3.1.1 | - | -
Acetylglutamate kinase | N-Acetyl-L-glutamate + ATP => N-Acetyl-L-glutamyl 5-phosphate + ADP | cytosol | 2.7.2.8 | WP_093208448.1 | -
N-acetyl-g-glutamyl-phosphate reductase | N-Acetyl-L-glutamate 5-semialdehyde + NADP+ + Phosphate <=> N-Acetyl-L-glutamyl 5-phosphate + H+ + NADPH | cytosol | 1.2.1.38 | WP_093208454.1 | -
Acetylornithine transaminase | N2-Acetyl-L-ornithine + 2-Oxoglutarate <=> N-Acetyl-L-glutamate 5-semialdehyde + L-Glutamate | cytosol | 2.6.1.11 | WP_093204010.1 or WP_093208451.1 | -
N-acetylornithine deacetylase | N-Acetyl-L-glutamate 5-semialdehyde + H2O => Acetate + L-Glutamate 5-semialdehyde | cytosol | - | WP_093208443.1 | -
L-glutamate 5-semialdehyde dehydratase (spontaneous) | L-Glutamate 5-semialdehyde => 1-Pyrroline-5-carboxylate + H+ + H2O | cytosol | - | none (spontaneous) | -
1-pyrroline-5-carboxylate dehydrogenase | 1-Pyrroline-5-carboxylate + 2 H2O + NAD+ => L-Glutamate + H+ + NADH | cytosol | 1.5.1.12 | WP_093207965.1 or WP_093208660.1 | -
Glutamate 5-kinase | ATP + L-Glutamate => ADP + L-Glutamate 5-phosphate | cytosol | 2.7.2.11 | WP_093208669.1 | -
Glutamate-5-semialdehyde dehydrogenase | L-Glutamate 5-phosphate + H+ + NADPH => L-Glutamate 5-semialdehyde + NADP+ + Phosphate | cytosol | 1.2.1.41 | WP_093208481.1 | -
Pyrroline-5-carboxylate reductase | 1-Pyrroline-5-carboxylate + 2 H+ + NADPH => NADP+ + L-Proline | cytosol | 1.5.1.2 | WP_093207095.1 | -
Proline dehydrogenase | FAD + L-Proline => 1-Pyrroline-5-carboxylate + FADH2 + H+ | cytosol | 1.5.99.8 | WP_093208660.1 | -
Succinate-semialdehyde dehydrogenase (NADP) | H2O + NADP+ + Succinic semialdehyde => 2 H+ + NADPH + Succinate | cytosol | 1.2.1.79 | WP_093200961.1 | -
Acetylornithine deacetylase | N2-Acetyl-L-ornithine + H2O => Acetate + Ornithine | cytosol | 3.5.1.16 | WP_093208443.1 | -
Ornithine carbamoyltransferase | Carbamoyl phosphate + Ornithine <=> L-Citrulline + H+ + Phosphate | cytosol | 2.1.3.3 | WP_093208663.1 | -
Argininosuccinate synthase | L-Aspartate + ATP + L-Citrulline => AMP + N(omega)-(L-Arginino)succinate + H+ + Diphosphate | cytosol | 6.3.4.5 | WP_093202437.1 or WP_093208456.1 | -
Argininosuccinate lyase | N(omega)-(L-Arginino)succinate <=> L-Arginine + Fumarate | cytosol | 4.3.2.1 | WP_093202437.1 | -
Arginine decarboxylase | L-Arginine + H+ => Agmatine + CO2 | cytosol | 4.1.1.19 | WP_093200136.1 | -
Ornithine transaminase | 2-Oxoglutarate + Ornithine => L-Glutamate + L-Glutamate 5-semialdehyde | cytosol | 2.6.1.13 | WP_093204010.1 or WP_093208451.1 | -
Carbamoyl-phosphate synthase (glutamine-hydrolysing) | 2 ATP + L-Glutamine + H2O + Bicarbonate => 2 ADP + Carbamoyl phosphate + L-Glutamate + 2 H+ + Phosphate | cytosol | 6.3.5.5 | WP_093200627.1 or WP_093200827.1 or (WP_093200627.1 and WP_093200827.1) | -
Putrescine Transaminase | 2-Oxoglutarate + Putrescine => 4-Aminobutanal + L-Glutamate | cytosol | 2.6.1.82 | WP_093204010.1 | -
Glutathionylspermidine amidase | Glutathionylspermidine + H2O => Reduced glutathione + Spermidine | cytosol | 3.5.1.-, 3.5.1.78 | WP_093204506.1 | -
Glutathionylspermidine synthetase | ATP + Reduced glutathione + Spermidine => ADP + Glutathionylspermidine + H+ + Phosphate | cytosol | 6.3.1.8, 6.3.1.9 | WP_093204506.1 | -

Genes: WP_093205208.1, WP_093208448.1, WP_093208443.1, WP_093204010.1, WP_093208451.1, WP_093208454.1, WP_093200136.1, WP_093202437.1, WP_093208456.1, WP_093200627.1, WP_093200827.1, WP_093208481.1, WP_093208669.1, WP_093204506.1, WP_093208663.1, WP_093207965.1, WP_093208660.1, WP_093207095.1, WP_093200961.1